4-hydroxyphenylpyruvate biosynthesis

Organism: Hordeum vulgare subsp. vulgare
Source: BarleyCyc enzyme list, placed on PMN pathways by enzyme name (computationally predicted pathway/genome database)

Reaction steps:
1. L-tyrosine + 2-oxoglutarate <=> 3-(4-hydroxyphenyl)pyruvate + L-glutamate (EC 2.6.1.1, 2.6.1.57, 2.6.1.5, 2.6.1.27; TYROSINE-AMINOTRANSFERASE-RXN)
   enzyme: tyrosine aminotransferase, encoded by HORVU.MOREX.r3.3HG0240080

Genes (1): HORVU.MOREX.r3.3HG0240080

Identifier: PWY-5886
Synonyms: 4-hydroxyphenylpyruvic acid biosynthesis
Pathway class: Aromatic Compound Biosynthesis
Part of: superpathway of plastoquinol biosynthesis
Evidence in the reference record: computational

Summary (from the reference record of this pathway):
The conversion of L-tyrosine to 3-(4-hydroxyphenyl)pyruvate by an aminotransferase is a common reaction, found in most organisms. In some organisms it is part of degradative pathways (as in L-tyrosine degradation I) while in others it is part of biosynthetic pathways (as in plastoquinol-9 biosynthesis I). 3-(4-hydroxyphenyl)pyruvate is an central precursor, which is used for the synthesis of primary metabolites such as plastoquinone-9 and vitamin E, both important quinones found in all oxygenic photosynthetic organisms, as well as secondary metabolites, such as rosmarinate.
